Fatty acid beta-oxidation in Sphingobacterium humi

Class: Lipid metabolism. Proteins placed by automatic annotation (unreviewed entries).

Member: 3-hydroxyacyl-CoA dehydrogenase (EC 1.1.1.35). Genes: GQF63_04130 (A0A6N8L087), GQF63_13635 (A0A6N8L5P1)
  a (3S)-3-hydroxyacyl-CoA + NAD(+) = a 3-oxoacyl-CoA + NADH + H(+) [RHEA:22432]
